# Nek1
Organism: Rattus norvegicus (translated from human by orthology)
Evidence: text mining, prediction, high-throughput screens or automatic expansion of pathway diagrams; not curated as such by hand
Identifier: A0A0G2K5C7

Text-mined or predicted regulation:
Ybx3 induces transcription of Nek1 [ExTRI; PMID 20618685]
Transcription factors without a cited paper, each regulates transcription of Nek1: A0A8I5ZMQ8, Ets1, Fos, Foxa1, Gata2, Gata3, Hnf4a, Tal1 [PAZAR, DoRothEA confidence D]; A6HID6, Brf2, Gtf2b [ReMap, DoRothEA confidence D]